A KEGG organism pathway
Organism: Nocardioides panacisoli (Prokaryotes > Bacteria > Actinomycetota > Nocardioides)
Derived from the reference map by orthology, which does not show that the pathway is active here.

## Reaction sequence 1
(1) UMP <=> UDP. ATP + UMP <=> ADP + UDP (R00158, EC 2.7.4.22). Catalysed by uridylate kinase: pyrH (KUV85_02670).
(2) UDP <=> UTP. ATP + UDP <=> ADP + UTP (R00156, EC 2.7.4.6). Catalysed by nucleoside-diphosphate kinase: ndk (KUV85_01730).
(3) UTP => CTP. ATP + UTP + Ammonia <=> ADP + Orthophosphate + CTP (R00571, EC 6.3.4.2). Catalysed by CTP synthase: KUV85_05510. Alternatively: ATP + UTP + L-Glutamine + H2O <=> ADP + Orthophosphate + CTP + L-Glutamate (R00573, EC 6.3.4.2). Catalysed by CTP synthase: KUV85_05510.
(4) CTP <=> CDP. ATP + CDP <=> ADP + CTP (R00570, EC 2.7.4.6). Catalysed by nucleoside-diphosphate kinase: ndk.

## Reaction sequence 2
(1) L-Glutamine => Carbamoyl phosphate. 2 ATP + L-Glutamine + HCO3- + H2O <=> 2 ADP + Orthophosphate + L-Glutamate + Carbamoyl phosphate (R00575, EC 6.3.5.5). Catalysed by carbamoyl-phosphate synthase large subunit: carB (KUV85_05790); carbamoyl-phosphate synthase small subunit: carA (KUV85_05795).
(2) Carbamoyl phosphate => N-Carbamoyl-L-aspartate. Carbamoyl phosphate + L-Aspartate <=> Orthophosphate + N-Carbamoyl-L-aspartate (R01397, EC 2.1.3.2). Catalysed by aspartate carbamoyltransferase catalytic subunit: KUV85_05805.
(3) N-Carbamoyl-L-aspartate <=> (S)-Dihydroorotate. (S)-Dihydroorotate + H2O <=> N-Carbamoyl-L-aspartate (R01993, EC 3.5.2.3). Catalysed by dihydroorotase: KUV85_05800.
(4) (S)-Dihydroorotate <=> Orotate. (S)-Dihydroorotate + Quinone <=> Orotate + Hydroquinone (R01868, EC 1.3.5.2). Catalysed by dihydroorotate dehydrogenase: KUV85_05785.
(5) Orotate + 5-Phospho-alpha-D-ribose 1-diphosphate <=> Orotidine 5'-phosphate. Orotidine 5'-phosphate + Diphosphate <=> Orotate + 5-Phospho-alpha-D-ribose 1-diphosphate (R01870, EC 2.4.2.10). Catalysed by orotate phosphoribosyltransferase: pyrE (KUV85_11225).
(6) Orotidine 5'-phosphate => UMP. Orotidine 5'-phosphate <=> UMP + CO2 (R00965, EC 4.1.1.23). Catalysed by orotidine-5'-phosphate decarboxylase: pyrF (KUV85_05780).

## Reaction sequence 3
(1) UDP => dUDP. dUDP + Thioredoxin disulfide + H2O <=> Thioredoxin + UDP (R02018, EC 1.17.4.1). Catalysed by ribonucleoside-diphosphate reductase alpha chain: KUV85_10305.
(2) dUDP <=> dUTP. ATP + dUDP <=> ADP + dUTP (R02331, EC 2.7.4.6). Catalysed by nucleoside-diphosphate kinase: ndk.
(3) dUTP => dUMP. dUTP + H2O <=> dUMP + Diphosphate (R02100, EC 3.6.1.23). Catalysed by dUTP diphosphatase: dut (KUV85_03780).
(4) dUMP => dTMP. dUMP + 5,10-Methylenetetrahydrofolate <=> Dihydrofolate + dTMP (R02101, EC 2.1.1.45). Catalysed by thymidylate synthase: KUV85_06495.
(5) dTMP => dTDP. ATP + dTMP <=> ADP + dTDP (R02094, EC 2.7.4.9). Catalysed by dTMP kinase: tmk (KUV85_12320).
(6) dTDP <=> dTTP. ATP + dTDP <=> ADP + dTTP (R02093, EC 2.7.4.6). Catalysed by nucleoside-diphosphate kinase: ndk.

## Reaction sequence 4
(1) ADP => dADP. dADP + Thioredoxin disulfide + H2O <=> Thioredoxin + ADP (R02017, EC 1.17.4.1). Catalysed by ribonucleoside-diphosphate reductase alpha chain: KUV85_10305.
(2) dADP => dATP. ATP + dADP <=> ADP + dATP (R01137, EC 2.7.4.6). Catalysed by nucleoside-diphosphate kinase: ndk.
(3) New starting compound: GDP => dGDP. dGDP + Thioredoxin disulfide + H2O <=> GDP + Thioredoxin (R02019, EC 1.17.4.1). Catalysed by ribonucleoside-diphosphate reductase alpha chain: KUV85_10305.
(4) dGDP => dGTP. ATP + dGDP <=> ADP + dGTP (R01857, EC 2.7.4.6). Catalysed by nucleoside-diphosphate kinase: ndk.
(5) New starting compound: CDP => dCDP. dCDP + Thioredoxin disulfide + H2O <=> Thioredoxin + CDP (R02024, EC 1.17.4.1). Catalysed by ribonucleoside-diphosphate reductase alpha chain: KUV85_10305.
(6) dCDP <=> dCTP. ATP + dCDP <=> ADP + dCTP (R02326, EC 2.7.4.6). Catalysed by nucleoside-diphosphate kinase: ndk.
(7) New starting compound: UDP => dUDP. Reaction R02018 (KUV85_10305), as in step 1 of reaction sequence 3.
(8) dUDP <=> dUTP. Reaction R02331 (ndk), as in step 2 of reaction sequence 3.

## Further reactions
* Uracil => UMP. UMP + Diphosphate <=> Uracil + 5-Phospho-alpha-D-ribose 1-diphosphate (R00966, EC 2.4.2.9). Catalysed by uracil phosphoribosyltransferase: upp (KUV85_11760); pyrimidine operon attenuation protein / uracil phosphoribosyltransferase: pyrR (KUV85_05810).
* UMP => Uridine. UMP + H2O <=> Uridine + Orthophosphate (R00963, EC 3.1.3.5). Catalysed by 5'-nucleotidase / UDP-sugar diphosphatase: KUV85_12455.
* Barbiturate <=> 3-Oxo-3-ureidopropanoate. Barbiturate + H2O <=> 3-Oxo-3-ureidopropanoate (R02139, EC 3.5.2.1). Catalysed by barbiturase: KUV85_11075.
* 5-Methylbarbiturate <=> 3-Oxo-3-ureidoisobutyrate. 5-Methylbarbiturate + H2O <=> 3-Oxo-3-ureidoisobutyrate (R10777, EC 3.5.2.1). Catalysed by barbiturase: KUV85_11075.
* dUMP => Deoxyuridine. dUMP + H2O <=> Deoxyuridine + Orthophosphate (R02102, EC 3.1.3.5). Catalysed by 5'-nucleotidase / UDP-sugar diphosphatase: KUV85_12455.
* Deoxyuridine => dUMP. ATP + Deoxyuridine <=> ADP + dUMP (R02099, EC 2.7.1.21). Catalysed by thymidine kinase: KUV85_06695.
* Deoxyuridine <=> Uracil. Deoxyuridine + Orthophosphate <=> Uracil + 2-Deoxy-D-ribose 1-phosphate (R02484, EC 2.4.2.4). Catalysed by thymidine phosphorylase: KUV85_09090.
* dTMP => Thymidine. dTMP + H2O <=> Thymidine + Orthophosphate (R01569, EC 3.1.3.5). Catalysed by 5'-nucleotidase / UDP-sugar diphosphatase: KUV85_12455.
* Thymidine => dTMP. ATP + Thymidine <=> ADP + dTMP (R01567, EC 2.7.1.21). Catalysed by thymidine kinase: KUV85_06695.
* Thymidine <=> Thymine + 2-Deoxy-D-ribose 1-phosphate. Thymidine + Orthophosphate <=> Thymine + 2-Deoxy-D-ribose 1-phosphate (R01570, EC 2.4.2.4). Catalysed by thymidine phosphorylase: KUV85_09090.
* dTTP => dTMP. dTTP + H2O <=> dTMP + Diphosphate (R11323, EC 3.6.1.-). Catalysed by nucleoside triphosphate pyrophosphatase: KUV85_01445.
* UTP => UMP. UTP + H2O <=> UMP + Diphosphate (R00662, EC 3.6.1.-). Catalysed by nucleoside triphosphate pyrophosphatase: KUV85_01445.
* CTP => CMP. CTP + H2O <=> CMP + Diphosphate (R00515, EC 3.6.1.-). Catalysed by nucleoside triphosphate pyrophosphatase: KUV85_01445.
* Cytosine => Uracil. Cytosine + H2O <=> Uracil + Ammonia (R00974, EC 3.5.4.1). Catalysed by cytosine/creatinine deaminase: KUV85_11165.
* CMP => Cytidine. CMP + H2O <=> Cytidine + Orthophosphate (R00511, EC 3.1.3.5). Catalysed by 5'-nucleotidase / UDP-sugar diphosphatase: KUV85_12455.
* CMP <=> CDP. ATP + CMP <=> ADP + CDP (R00512, EC 2.7.4.25). Catalysed by CMP/dCMP kinase: cmk (KUV85_05455).
* dCMP => Deoxycytidine. dCMP + H2O <=> Deoxycytidine + Orthophosphate (R01664, EC 3.1.3.5). Catalysed by 5'-nucleotidase / UDP-sugar diphosphatase: KUV85_12455.
* dCMP <=> dCDP. ATP + dCMP <=> ADP + dCDP (R01665, EC 2.7.4.25). Catalysed by CMP/dCMP kinase: cmk.
* 2'-Deoxy-5-hydroxymethylcytidine-5'-diphosphate => 2'-Deoxy-5-hydroxymethylcytidine-5'-triphosphate. 2'-Deoxy-5-hydroxymethylcytidine-5'-diphosphate + ATP <=> 2'-Deoxy-5-hydroxymethylcytidine-5'-triphosphate + ADP (R00139, EC 2.7.4.6). Catalysed by nucleoside-diphosphate kinase: ndk.
* Deoxycytidine => Deoxyuridine. Deoxycytidine + H2O <=> Deoxyuridine + Ammonia (R02485, EC 3.5.4.5). Catalysed by cytidine deaminase: KUV85_09095.
* dCTP => dUTP. dCTP + H2O <=> dUTP + Ammonia (R02325, EC 3.5.4.13). Catalysed by dCTP deaminase: dcd (KUV85_11510).
* Cytidine => Uridine. Cytidine + H2O <=> Uridine + Ammonia (R01878, EC 3.5.4.5). Catalysed by cytidine deaminase: KUV85_09095.
* 5-Methylcytosine => Thymine. 5-Methylcytosine + H2O <=> Thymine + Ammonia (R01411, EC 3.5.4.1). Catalysed by cytosine/creatinine deaminase: KUV85_11165.

## Compounds on the reference map, across all species
UDP; DNA; RNA; CMP; CTP; L-Glutamine; UTP; Urea; beta-Alanine; UMP; Uracil; CDP; 5-Phospho-alpha-D-ribose 1-diphosphate; Carbamoyl phosphate; Thymine; Thymidine; 3-Oxopropanoate; dCMP; Orotate; Uridine; (S)-Dihydroorotate; dTDP; dTMP; dUMP; Cytosine; Malonate; 5,6-Dihydrouracil; N-Carbamoyl-L-aspartate; dCTP; dTTP; dUTP; Cytidine; Deoxyuridine; 2-Deoxy-D-ribose 1-phosphate; dCDP; Barbiturate; Deoxycytidine; 3-Hydroxypropanoate; Orotidine 5'-phosphate; Pseudouridine 5'-phosphate; (R)-3-Amino-2-methylpropanoate; dUDP; 3'-UMP; Carbamate; Pseudouridine; Methylmalonate; 2',3'-Cyclic CMP; 2',3'-Cyclic UMP; 5-Methylcytosine; 3-Ureidopropionate; 5-Hydroxymethyldeoxycytidylate; 5-Methylbarbiturate; 3'-CMP; P1,P4-Bis(5'-uridyl) tetraphosphate; 2'-Deoxy-5-hydroxymethylcytidine-5'-diphosphate; 2'-Deoxy-5-hydroxymethylcytidine-5'-triphosphate; 3-Oxo-3-ureidopropanoate; (Z)-3-Ureidoacrylate peracid; (Z)-3-Peroxyaminoacrylate; Aminoacrylate; Ureidoacrylate; 3-Oxo-3-ureidoisobutyrate; (R)-5,6-Dihydrothymine; (R)-3-Ureidoisobutyrate

Name of this pathway: Pyrimidine metabolism - Nocardioides panacisoli
KEGG pathway npc00240
Class: Metabolism > Nucleotide metabolism

## Modules complete in this genome
* Pyrimidine ribonucleotide biosynthesis, UMP => UDP/UTP,CDP/CTP (M00052)

## Related pathways
* Pentose phosphate pathway; Arginine biosynthesis; Alanine, aspartate and glutamate metabolism; Valine, leucine and isoleucine degradation; beta-Alanine metabolism
